# Citrate cycle (TCA cycle) - Ephemeroptericola cinctiostellae
KEGG pathway hyf00020
Organism: Ephemeroptericola cinctiostellae (Prokaryotes > Bacteria > Betaproteobacteria > Ephemeroptericola)
Genes are placed on KEGG's reference pathway by orthology. The organism may not use every step.
Class: Metabolism > Carbohydrate metabolism

The citrate cycle (TCA cycle, Krebs cycle) is an important aerobic pathway for the final steps of the oxidation of carbohydrates and fatty acids. The cycle starts with acetyl-CoA, the activated form of acetate, derived from glycolysis and pyruvate oxidation for carbohydrates and from beta oxidation of fatty acids. The two-carbon acetyl group in acetyl-CoA is transferred to the four-carbon compound of oxaloacetate to form the six-carbon compound of citrate. In a series of reactions two carbons in citrate are oxidized to CO2 and the reaction pathway supplies NADH for use in the oxidative phosphorylation and other metabolic processes. The pathway also supplies important precursor metabolites including 2-oxoglutarate. At the end of the cycle the remaining four-carbon part is transformed back to oxaloacetate. According to the genome sequence data, many organisms seem to lack genes for the full cycle, but contain genes for specific segments.

[Citrate cycle (TCA cycle, Krebs cycle) (module M00009, complete in this genome)]
Step 1: Acetyl-CoA + Oxaloacetate <=> Citrate. Citrate + CoA <=> Acetyl-CoA + H2O + Oxaloacetate (R00351, EC 2.3.3.1, 2.3.3.5). Catalysed by citrate synthase: aarA (DTO96_101690); 2-methylcitrate synthase: prpC (DTO96_101977).
Step 2: Citrate <=> Isocitrate. Citrate <=> cis-Aconitate + H2O (R01325, EC 4.2.1.3). Catalysed by aconitate hydratase: acn (DTO96_101282); aconitate hydratase 2 / 2-methylisocitrate dehydratase: acnB (DTO96_101798). Then: Isocitrate <=> cis-Aconitate + H2O (R01900, EC 4.2.1.3). Catalysed by aconitate hydratase: acn; aconitate hydratase 2 / 2-methylisocitrate dehydratase: acnB. Alternatively: Citrate <=> Isocitrate (R01324, EC 4.2.1.3). Catalysed by aconitate hydratase: acn; aconitate hydratase 2 / 2-methylisocitrate dehydratase: acnB.
Step 3: Isocitrate => 2-Oxoglutarate. Isocitrate + NADP+ <=> Oxalosuccinate + NADPH + H+ (R01899, EC 1.1.1.42). Catalysed by isocitrate dehydrogenase: icd (DTO96_101580). Then: Oxalosuccinate <=> 2-Oxoglutarate + CO2 (R00268, EC 1.1.1.42). Catalysed by isocitrate dehydrogenase: icd. Alternatively: Isocitrate + NADP+ <=> 2-Oxoglutarate + CO2 + NADPH + H+ (R00267, EC 1.1.1.42). Catalysed by isocitrate dehydrogenase: icd.
Step 4: 2-Oxoglutarate + Enzyme N6-(lipoyl)lysine => [Dihydrolipoyllysine-residue succinyltransferase] S-succinyldihydrolipoyllysine. 2-Oxoglutarate + Thiamin diphosphate <=> 3-Carboxy-1-hydroxypropyl-ThPP + CO2 (R00621, EC 1.2.4.2). Catalysed by 2-oxoglutarate dehydrogenase E1 component: sucA (DTO96_101686). Then: 3-Carboxy-1-hydroxypropyl-ThPP + Enzyme N6-(lipoyl)lysine <=> [Dihydrolipoyllysine-residue succinyltransferase] S-succinyldihydrolipoyllysine + Thiamin diphosphate (R03316, EC 1.2.4.2). Catalysed by 2-oxoglutarate dehydrogenase E1 component: sucA. Alternatively: 2-Oxoglutarate + Enzyme N6-(lipoyl)lysine <=> [Dihydrolipoyllysine-residue succinyltransferase] S-succinyldihydrolipoyllysine + CO2 (R01700, EC 1.2.4.2). Catalysed by 2-oxoglutarate dehydrogenase E1 component: sucA.
Step 5: [Dihydrolipoyllysine-residue succinyltransferase] S-succinyldihydrolipoyllysine <=> Succinyl-CoA + Enzyme N6-(dihydrolipoyl)lysine. Succinyl-CoA + Enzyme N6-(dihydrolipoyl)lysine <=> CoA + [Dihydrolipoyllysine-residue succinyltransferase] S-succinyldihydrolipoyllysine (R02570, EC 2.3.1.61). Catalysed by 2-oxoglutarate dehydrogenase E2 component (dihydrolipoamide succinyltransferase): sucB (DTO96_101685).
Step 6: Enzyme N6-(dihydrolipoyl)lysine <=> Enzyme N6-(lipoyl)lysine. Enzyme N6-(dihydrolipoyl)lysine + NAD+ <=> Enzyme N6-(lipoyl)lysine + NADH + H+ (R07618, EC 1.8.1.4). Catalysed by dihydrolipoyl dehydrogenase: lpdA (DTO96_100113), pdhD (DTO96_101558), lpd (DTO96_101683).
Step 7: Succinyl-CoA <=> Succinate. ATP + Succinate + CoA <=> ADP + Orthophosphate + Succinyl-CoA (R00405, EC 6.2.1.5). Catalysed by succinyl-CoA synthetase alpha subunit: sucD_1 (DTO96_100009), sucD_2 (DTO96_100011); succinyl-CoA synthetase beta subunit: sucC_2 (DTO96_100012). Alternatively: Succinyl-CoA + Acetate <=> Acetyl-CoA + Succinate (R10343, EC 2.8.3.18). Catalysed by succinyl-CoA:acetate CoA-transferase: cat1 (DTO96_100904).
Step 8: Succinate <=> Fumarate. Quinone + Succinate <=> Hydroquinone + Fumarate (R02164, EC 1.3.5.1). Catalysed by succinate dehydrogenase flavoprotein subunit: sdhA (DTO96_101181); succinate dehydrogenase iron-sulfur subunit: sdhB (DTO96_101182); succinate dehydrogenase cytochrome b subunit: sdhC (DTO96_101179); succinate dehydrogenase membrane anchor subunit: sdhD (DTO96_101180).
Step 9: Fumarate <=> (S)-Malate. (S)-Malate <=> Fumarate + H2O (R01082, EC 4.2.1.2). Catalysed by fumarate hydratase, class I: fumB (DTO96_101811).
Step 10: (S)-Malate <=> Oxaloacetate. (S)-Malate + NAD+ <=> Oxaloacetate + NADH + H+ (R00342, EC 1.1.1.37). Catalysed by malate dehydrogenase: mdh_2 (DTO96_101177).

[Pyruvate oxidation, pyruvate => acetyl-CoA (module M00307, complete in this genome)]
Step 1: Pyruvate + Thiamin diphosphate => 2-(alpha-Hydroxyethyl)thiamine diphosphate. Pyruvate + Thiamin diphosphate <=> 2-(alpha-Hydroxyethyl)thiamine diphosphate + CO2 (R00014, EC 1.2.4.1). Catalysed by pyruvate dehydrogenase E1 component: aceE (DTO96_100118).
Step 2: 2-(alpha-Hydroxyethyl)thiamine diphosphate + Enzyme N6-(lipoyl)lysine <=> [Dihydrolipoyllysine-residue acetyltransferase] S-acetyldihydrolipoyllysine + Thiamin diphosphate (R03270, EC 1.2.4.1). Catalysed by pyruvate dehydrogenase E1 component: aceE.
Step 3: [Dihydrolipoyllysine-residue acetyltransferase] S-acetyldihydrolipoyllysine <=> Acetyl-CoA + Enzyme N6-(dihydrolipoyl)lysine. Acetyl-CoA + Enzyme N6-(dihydrolipoyl)lysine <=> CoA + [Dihydrolipoyllysine-residue acetyltransferase] S-acetyldihydrolipoyllysine (R02569, EC 2.3.1.12). Catalysed by pyruvate dehydrogenase E2 component (dihydrolipoyllysine-residue acetyltransferase): aceF (DTO96_100116).
- Alternative to steps 1-3: Pyruvate => Acetyl-CoA. Pyruvate + CoA + NAD+ <=> Acetyl-CoA + CO2 + NADH + H+ (R00209, EC 1.2.1.104). Catalysed by pyruvate dehydrogenase E1 component: aceE; dihydrolipoyl dehydrogenase: lpdA, pdhD, lpd; pyruvate dehydrogenase E2 component (dihydrolipoyllysine-residue acetyltransferase): aceF.
Step 4: Enzyme N6-(dihydrolipoyl)lysine <=> Enzyme N6-(lipoyl)lysine. Reaction R07618 (lpdA, pdhD, lpd), as in step 6 of module M00009.

[Further reactions]
- Oxaloacetate => Phosphoenolpyruvate. GTP + Oxaloacetate <=> GDP + Phosphoenolpyruvate + CO2 (R00431, EC 4.1.1.32). Catalysed by phosphoenolpyruvate carboxykinase (GTP): pckG (DTO96_100632).
- Oxaloacetate => Phosphoenolpyruvate. ITP + Oxaloacetate <=> IDP + Phosphoenolpyruvate + CO2 (R00726, EC 4.1.1.32). Catalysed by phosphoenolpyruvate carboxykinase (GTP): pckG.

[Compounds on the reference map, across all species]
Pyruvate; Acetyl-CoA; 2-Oxoglutarate; Oxaloacetate; Succinate; Thiamin diphosphate; Phosphoenolpyruvate; Succinyl-CoA; Fumarate; (S)-Malate; Citrate; Isocitrate; cis-Aconitate; 2-(alpha-Hydroxyethyl)thiamine diphosphate; Oxalosuccinate; 3-Carboxy-1-hydroxypropyl-ThPP; Enzyme N6-(lipoyl)lysine; Enzyme N6-(dihydrolipoyl)lysine; [Dihydrolipoyllysine-residue succinyltransferase] S-succinyldihydrolipoyllysine; [Dihydrolipoyllysine-residue acetyltransferase] S-acetyldihydrolipoyllysine

[Modules complete in this genome]
- Citrate cycle, first carbon oxidation, oxaloacetate => 2-oxoglutarate (M00010)
- Citrate cycle, second carbon oxidation, 2-oxoglutarate => oxaloacetate (M00011)
- Gluconeogenesis, oxaloacetate => fructose-6P (M00003)
- Citrate cycle (TCA cycle, Krebs cycle) (M00009)
- Pyruvate oxidation, pyruvate => acetyl-CoA (M00307)
- Methylcitrate cycle (M00982)

[Related pathways]
- Glycolysis / Gluconeogenesis; Fatty acid biosynthesis; Fatty acid degradation; Oxidative phosphorylation; Arginine biosynthesis; Alanine, aspartate and glutamate metabolism; Valine, leucine and isoleucine degradation; Tyrosine metabolism; D-Amino acid metabolism; Glyoxylate and dicarboxylate metabolism
